A KEGG organism pathway
Organism: Plasmodium reichenowi (Eukaryotes > Protists > Alveolates > Apicomplexans)
Genes are placed on KEGG's reference pathway by orthology. The organism may not use every step.

[Reactions]
  1-Phosphatidyl-D-myo-inositol => (GlcNAc)1 (Ino-P)1. UDP-N-acetyl-D-glucosamine + 1-Phosphatidyl-D-myo-inositol <=> UDP + G00143 (R05916, EC 2.4.1.198). Catalysed by phosphatidylinositol N-acetylglucosaminyltransferase subunit A: PRSY57_1031700; phosphatidylinositol N-acetylglucosaminyltransferase subunit C: PRSY57_0909100; phosphatidylinositol N-acetylglucosaminyltransferase subunit Q: PRSY57_0617300; phosphatidylinositol N-acetylglucosaminyltransferase subunit P: PRSY57_0933300.
  (GlcNAc)1 (Ino-P)1 => (GlcN)1 (Ino-P)1. G00143 + H2O <=> G00144 + Acetate (R05917, EC 3.5.1.89). Catalysed by N-acetylglucosaminylphosphatidylinositol deacetylase: PRSY57_0623100.
  (GlcN)1 (Ino(acyl)-P)1 => (GlcN)1 (Ino(acyl)-P)1 (Man)1. Dolichyl phosphate D-mannose + G00145 <=> Dolichyl phosphate + G00146 (R05919, EC 2.4.1.-). Catalysed by GPI mannosyltransferase 1 subunit M: PRSY57_1210200.
  (GlcN)1 (Ino(acyl)-P)1 (Man)1 <=> (GlcN)1 (Ino(acyl)-P)1 (Man)2. G00146 + Dolichyl phosphate D-mannose <=> G13128 + Dolichyl phosphate (R12350, EC 2.4.1.-). Catalysed by GPI mannosyltransferase 2: PRSY57_1246700.
  (GlcN)1 (Ino(acyl)-P)1 (Man)2 (EtN)1 (P)1 => (GlcN)1 (Ino(acyl)-P)1 (Man)3 (EtN)1 (P)1. Dolichyl phosphate D-mannose + G00148 <=> Dolichyl phosphate + G00149 (R05922, EC 2.4.1.-). Catalysed by GPI mannosyltransferase 3: PRSY57_1340600.

[Other genes on the map]
  PRSY57_1120500: hypothetical protein [K05292]
  PRSY57_1329700: GPI transamidase subunit PIG-U, putative [K05293]

The pathway described above: Glycosylphosphatidylinositol (GPI)-anchor biosynthesis - Plasmodium reichenowi
KEGG pathway prei00563
Class: Metabolism > Glycan biosynthesis and metabolism
